Pathway: Pyrimidine metabolism - Jeotgalibacillus malaysiensis
KEGG pathway jeo00240
Organism: Jeotgalibacillus malaysiensis (Prokaryotes > Bacteria > Bacilli > Jeotgalibacillus)
Derived from the reference map by orthology, which does not show that the pathway is active here.
Class: Metabolism > Nucleotide metabolism

## Pyrimidine ribonucleotide biosynthesis, UMP => UDP/UTP,CDP/CTP (module M00052, complete in this genome)
1) UMP <=> UDP. ATP + UMP <=> ADP + UDP (R00158, EC 2.7.4.22). Catalysed by uridylate kinase: JMA_17110.
2) UDP <=> UTP. ATP + UDP <=> ADP + UTP (R00156, EC 2.7.4.6). Catalysed by nucleoside-diphosphate kinase: JMA_19870.
3) UTP => CTP. ATP + UTP + Ammonia <=> ADP + Orthophosphate + CTP (R00571, EC 6.3.4.2). Catalysed by CTP synthase: JMA_30510. Alternatively: ATP + UTP + L-Glutamine + H2O <=> ADP + Orthophosphate + CTP + L-Glutamate (R00573, EC 6.3.4.2). Catalysed by CTP synthase: JMA_30510.
4) CTP <=> CDP. ATP + CDP <=> ADP + CTP (R00570, EC 2.7.4.6). Catalysed by nucleoside-diphosphate kinase: JMA_19870.

## Deoxyribonucleotide biosynthesis, ADP/GDP/CDP/UDP => dATP/dGTP/dCTP/dUTP (module M00053, complete in this genome)
1) ADP => dADP. dADP + Thioredoxin disulfide + H2O <=> Thioredoxin + ADP (R02017, EC 1.17.4.1). Catalysed by ribonucleoside-diphosphate reductase alpha chain: JMA_10610, JMA_21140, JMA_21160, JMA_42510, JMA_42520; ribonucleoside-diphosphate reductase beta chain: JMA_10620, JMA_42530.
2) dADP => dATP. ATP + dADP <=> ADP + dATP (R01137, EC 2.7.4.6). Catalysed by nucleoside-diphosphate kinase: JMA_19870.
3) New starting compound: GDP => dGDP. dGDP + Thioredoxin disulfide + H2O <=> GDP + Thioredoxin (R02019, EC 1.17.4.1). Catalysed by ribonucleoside-diphosphate reductase alpha chain: JMA_10610, JMA_21140, JMA_21160, JMA_42510, JMA_42520; ribonucleoside-diphosphate reductase beta chain: JMA_10620, JMA_42530.
4) dGDP => dGTP. ATP + dGDP <=> ADP + dGTP (R01857, EC 2.7.4.6). Catalysed by nucleoside-diphosphate kinase: JMA_19870.
5) New starting compound: CDP => dCDP. dCDP + Thioredoxin disulfide + H2O <=> Thioredoxin + CDP (R02024, EC 1.17.4.1). Catalysed by ribonucleoside-diphosphate reductase alpha chain: JMA_10610, JMA_21140, JMA_21160, JMA_42510, JMA_42520; ribonucleoside-diphosphate reductase beta chain: JMA_10620, JMA_42530.
6) dCDP <=> dCTP. ATP + dCDP <=> ADP + dCTP (R02326, EC 2.7.4.6). Catalysed by nucleoside-diphosphate kinase: JMA_19870.
7) New starting compound: UDP => dUDP. dUDP + Thioredoxin disulfide + H2O <=> Thioredoxin + UDP (R02018, EC 1.17.4.1). Catalysed by ribonucleoside-diphosphate reductase alpha chain: JMA_10610, JMA_21140, JMA_21160, JMA_42510, JMA_42520; ribonucleoside-diphosphate reductase beta chain: JMA_10620, JMA_42530.
8) dUDP <=> dUTP. ATP + dUDP <=> ADP + dUTP (R02331, EC 2.7.4.6). Catalysed by nucleoside-diphosphate kinase: JMA_19870.

## De novo pyrimidine biosynthesis, glutamine (+ PRPP) => UMP (module M00051, partly present)
1) L-Glutamine => Carbamoyl phosphate. 2 ATP + L-Glutamine + HCO3- + H2O <=> 2 ADP + Orthophosphate + L-Glutamate + Carbamoyl phosphate (R00575, EC 6.3.5.5). Catalysed by carbamoyl-phosphate synthase large subunit: JMA_16190, JMA_31900; carbamoyl-phosphate synthase small subunit: JMA_16180, JMA_31890.
2) Carbamoyl phosphate => N-Carbamoyl-L-aspartate. Carbamoyl phosphate + L-Aspartate <=> Orthophosphate + N-Carbamoyl-L-aspartate (R01397, EC 2.1.3.2). Catalysed by aspartate carbamoyltransferase catalytic subunit: JMA_16160.
3) N-Carbamoyl-L-aspartate <=> (S)-Dihydroorotate. (S)-Dihydroorotate + H2O <=> N-Carbamoyl-L-aspartate (R01993, EC 3.5.2.3). Catalysed by dihydroorotase: JMA_16170.
4) (S)-Dihydroorotate <=> Orotate. (S)-Dihydroorotate + NAD+ <=> Orotate + H+ + NADH (R01869, EC 1.3.1.14). Catalysed by dihydroorotate dehydrogenase electron transfer subunit: JMA_16200; dihydroorotate dehydrogenase (NAD+) catalytic subunit: JMA_16210.
5) Orotate + 5-Phospho-alpha-D-ribose 1-diphosphate <=> Orotidine 5'-phosphate. Orotidine 5'-phosphate + Diphosphate <=> Orotate + 5-Phospho-alpha-D-ribose 1-diphosphate (R01870, EC 2.4.2.10). Catalysed by orotate phosphoribosyltransferase: JMA_16230.
6) Orotidine 5'-phosphate => UMP. Orotidine 5'-phosphate <=> UMP + CO2 (R00965, EC 4.1.1.23). Catalysed by orotidine-5'-phosphate decarboxylase: JMA_16220.

## Pyrimidine deoxyribonucleotide biosynthesis, UDP => dTTP (module M00938, partly present)
1) UDP => dUDP. Reaction R02018 (JMA_10610, JMA_21140, JMA_21160, JMA_42510, JMA_42520, JMA_10620, JMA_42530), as in step 7 of module M00053.
2) dUDP <=> dUTP. Reaction R02331 (JMA_19870), as in step 8 of module M00053.
3) dUTP => dUMP. Reaction R02100. No gene is listed for this step.
4) dUMP => dTMP. dUMP + 5,10-Methylenetetrahydrofolate <=> Dihydrofolate + dTMP (R02101, EC 2.1.1.45). Catalysed by thymidylate synthase: JMA_19190, JMA_41870.
5) dTMP => dTDP. ATP + dTMP <=> ADP + dTDP (R02094, EC 2.7.4.9). Catalysed by dTMP kinase: JMA_00440, JMA_41690.
6) dTDP <=> dTTP. ATP + dTDP <=> ADP + dTTP (R02093, EC 2.7.4.6). Catalysed by nucleoside-diphosphate kinase: JMA_19870.

## Further reactions
* 3-Ureidopropionate => beta-Alanine. 3-Ureidopropionate + H2O <=> beta-Alanine + CO2 + Ammonia (R00905, EC 3.5.1.6). Catalysed by beta-ureidopropionase / N-carbamoyl-L-amino-acid hydrolase: JMA_34290.
* (R)-3-Ureidoisobutyrate => (R)-3-Amino-2-methylpropanoate. (R)-3-Ureidoisobutyrate + H2O <=> (R)-3-Amino-2-methylpropanoate + CO2 + Ammonia (R04666, EC 3.5.1.6). Catalysed by beta-ureidopropionase / N-carbamoyl-L-amino-acid hydrolase: JMA_34290.
* Uracil => UMP. UMP + Diphosphate <=> Uracil + 5-Phospho-alpha-D-ribose 1-diphosphate (R00966, EC 2.4.2.9). Catalysed by uracil phosphoribosyltransferase: JMA_30150; pyrimidine operon attenuation protein / uracil phosphoribosyltransferase: JMA_16140.
* UMP => Uridine. UMP + H2O <=> Uridine + Orthophosphate (R00963, EC 3.1.3.5). Catalysed by 5'-nucleotidase: JMA_26230, JMA_42600; 5'-nucleotidase / UDP-sugar diphosphatase: JMA_28820, JMA_28850.
* Uridine => UMP. ATP + Uridine <=> ADP + UMP (R00964, EC 2.7.1.48). Catalysed by uridine kinase: JMA_22850.
* Uridine => UMP. UTP + Uridine <=> UDP + UMP (R00967). Catalysed by uridine kinase: JMA_22850.
* Uridine => UMP. GTP + Uridine <=> GDP + UMP (R00968, EC 2.7.1.48). Catalysed by uridine kinase: JMA_22850.
* Uridine => UMP. ITP + Uridine <=> IDP + UMP (R00970). Catalysed by uridine kinase: JMA_22850.
* Uridine <=> Uracil. Uridine + Orthophosphate <=> Uracil + alpha-D-Ribose 1-phosphate (R01876, EC 2.4.2.2). Catalysed by pyrimidine-nucleoside phosphorylase: JMA_20370.
* Uridine => UMP. dGTP + Uridine <=> dGDP + UMP (R01880). Catalysed by uridine kinase: JMA_22850.
* Uridine => UMP. dTTP + Uridine <=> dTDP + UMP (R02097). Catalysed by uridine kinase: JMA_22850.
* Uridine => UMP. dCTP + Uridine <=> dCDP + UMP (R02327). Catalysed by uridine kinase: JMA_22850.
* Uridine => UMP. dUTP + Uridine <=> dUDP + UMP (R02332). Catalysed by uridine kinase: JMA_22850.
* dUMP => dUDP. ATP + dUMP <=> ADP + dUDP (R02098, EC 2.7.4.9). Catalysed by dTMP kinase: JMA_00440, JMA_41690.
* dUMP => Deoxyuridine. dUMP + H2O <=> Deoxyuridine + Orthophosphate (R02102, EC 3.1.3.5). Catalysed by 5'-nucleotidase: JMA_26230, JMA_42600; 5'-nucleotidase / UDP-sugar diphosphatase: JMA_28820, JMA_28850.
* Deoxyuridine => dUMP. ATP + Deoxyuridine <=> ADP + dUMP (R02099, EC 2.7.1.21). Catalysed by thymidine kinase: JMA_30390, JMA_41610.
* Deoxyuridine <=> Uracil. Deoxyuridine + Orthophosphate <=> Uracil + 2-Deoxy-D-ribose 1-phosphate (R02484, EC 2.4.2.2). Catalysed by pyrimidine-nucleoside phosphorylase: JMA_20370.
* dTMP => Thymidine. dTMP + H2O <=> Thymidine + Orthophosphate (R01569, EC 3.1.3.5). Catalysed by 5'-nucleotidase: JMA_26230, JMA_42600; 5'-nucleotidase / UDP-sugar diphosphatase: JMA_28820, JMA_28850.
* Thymidine => dTMP. ATP + Thymidine <=> ADP + dTMP (R01567, EC 2.7.1.21). Catalysed by thymidine kinase: JMA_30390, JMA_41610.
* Thymidine <=> Thymine + 2-Deoxy-D-ribose 1-phosphate. Thymidine + Orthophosphate <=> Thymine + 2-Deoxy-D-ribose 1-phosphate (R01570, EC 2.4.2.2). Catalysed by pyrimidine-nucleoside phosphorylase: JMA_20370.
* dTTP => dTMP. dTTP + H2O <=> dTMP + Diphosphate (R11323, EC 3.6.1.-). Catalysed by nucleoside triphosphate pyrophosphatase: JMA_23430.
* UTP => UMP. UTP + H2O <=> UMP + Diphosphate (R00662, EC 3.6.1.-). Catalysed by nucleoside triphosphate pyrophosphatase: JMA_23430.
* CTP => CMP. CTP + H2O <=> CMP + Diphosphate (R00515, EC 3.6.1.-). Catalysed by nucleoside triphosphate pyrophosphatase: JMA_23430.
* Cytosine <=> Cytidine. Cytidine + Orthophosphate <=> Cytosine + alpha-D-Ribose 1-phosphate (R02296, EC 2.4.2.2). Catalysed by pyrimidine-nucleoside phosphorylase: JMA_20370.
* Cytidine => CMP. ATP + Cytidine <=> ADP + CMP (R00513, EC 2.7.1.48). Catalysed by uridine kinase: JMA_22850.
* CMP => Cytidine. CMP + H2O <=> Cytidine + Orthophosphate (R00511, EC 3.1.3.5). Catalysed by 5'-nucleotidase: JMA_26230, JMA_42600; 5'-nucleotidase / UDP-sugar diphosphatase: JMA_28820, JMA_28850.
* Cytidine => CMP. UTP + Cytidine <=> UDP + CMP (R00516). Catalysed by uridine kinase: JMA_22850.
* CMP <=> CDP. ATP + CMP <=> ADP + CDP (R00512, EC 2.7.4.25). Catalysed by CMP/dCMP kinase: JMA_20030.
* dCMP => dUMP. dCMP + H2O <=> dUMP + Ammonia (R01663, EC 3.5.4.12). Catalysed by dCMP deaminase: JMA_22690, JMA_38270.
* dCMP => Deoxycytidine. dCMP + H2O <=> Deoxycytidine + Orthophosphate (R01664, EC 3.1.3.5). Catalysed by 5'-nucleotidase: JMA_26230, JMA_42600; 5'-nucleotidase / UDP-sugar diphosphatase: JMA_28820, JMA_28850.
* Deoxycytidine => dCMP. ATP + Deoxycytidine <=> ADP + dCMP (R01666, EC 2.7.1.74). Catalysed by deoxyadenosine/deoxycytidine kinase: JMA_00270.
* dCMP <=> dCDP. ATP + dCMP <=> ADP + dCDP (R01665, EC 2.7.4.25). Catalysed by CMP/dCMP kinase: JMA_20030.
* 2'-Deoxy-5-hydroxymethylcytidine-5'-diphosphate => 2'-Deoxy-5-hydroxymethylcytidine-5'-triphosphate. 2'-Deoxy-5-hydroxymethylcytidine-5'-diphosphate + ATP <=> 2'-Deoxy-5-hydroxymethylcytidine-5'-triphosphate + ADP (R00139, EC 2.7.4.6). Catalysed by nucleoside-diphosphate kinase: JMA_19870.
* Deoxycytidine => Deoxyuridine. Deoxycytidine + H2O <=> Deoxyuridine + Ammonia (R02485, EC 3.5.4.5). Catalysed by cytidine deaminase: JMA_21800.
* Cytidine => CMP. GTP + Cytidine <=> GDP + CMP (R00517, EC 2.7.1.48). Catalysed by uridine kinase: JMA_22850.
* Cytidine => CMP. dATP + Cytidine <=> dADP + CMP (R01548). Catalysed by uridine kinase: JMA_22850.
* Cytidine => Uridine. Cytidine + H2O <=> Uridine + Ammonia (R01878, EC 3.5.4.5). Catalysed by cytidine deaminase: JMA_21800.
* Cytidine => CMP. dGTP + Cytidine <=> dGDP + CMP (R02091). Catalysed by uridine kinase: JMA_22850.
* Cytidine => CMP. dCTP + Cytidine <=> dCDP + CMP (R02371). Catalysed by uridine kinase: JMA_22850.
* Cytidine => CMP. dUTP + Cytidine <=> dUDP + CMP (R02372). Catalysed by uridine kinase: JMA_22850.
* 2',3'-Cyclic UMP => 3'-UMP. 2',3'-Cyclic UMP + H2O <=> 3'-UMP (R03538, EC 3.1.4.16). Catalysed by 2',3'-cyclic-nucleotide 2'-phosphodiesterase / 3'-nucleotidase: JMA_14750; 2',3'-cyclic-nucleotide 2'-phosphodiesterase: JMA_17550.
* 3'-UMP => Uridine. 3'-UMP + H2O <=> Uridine + Orthophosphate (R01877, EC 3.1.3.6). Catalysed by 2',3'-cyclic-nucleotide 2'-phosphodiesterase / 3'-nucleotidase: JMA_14750.
* 2',3'-Cyclic CMP => 3'-CMP. 2',3'-Cyclic CMP + H2O <=> 3'-CMP (R03929, EC 3.1.4.16). Catalysed by 2',3'-cyclic-nucleotide 2'-phosphodiesterase / 3'-nucleotidase: JMA_14750; 2',3'-cyclic-nucleotide 2'-phosphodiesterase: JMA_17550.
* 3'-CMP => Cytidine. 3'-CMP + H2O <=> Cytidine + Orthophosphate (R02370, EC 3.1.3.6). Catalysed by 2',3'-cyclic-nucleotide 2'-phosphodiesterase / 3'-nucleotidase: JMA_14750.

## Modules complete in this genome
* Pyrimidine ribonucleotide biosynthesis, UMP => UDP/UTP,CDP/CTP (M00052)
* Deoxyribonucleotide biosynthesis, ADP/GDP/CDP/UDP => dATP/dGTP/dCTP/dUTP (M00053)
